Organism: Chryseobacterium manosquense. Proteins placed by automatic annotation (unreviewed entries).

Sub-pathway: CMP-3-deoxy-D-manno-octulosonate from 3-deoxy-D-manno-octulosonate and CTP
Step 1 of 1: 3-deoxy-manno-octulosonate cytidylyltransferase (EC 2.7.7.38). Genes: kdsB (H0S70_04885, A0A7H1DZA7)
  3-deoxy-alpha-D-manno-oct-2-ulosonate + CTP = CMP-3-deoxy-beta-D-manno-octulosonate + diphosphate [RHEA:23448]

Pathway: CMP-3-deoxy-D-manno-octulosonate biosynthesis (nucleotide-sugar biosynthesis) in Chryseobacterium manosquense.
